Organism: Candidatus Ruthia endofausta. Proteins placed by automatic annotation (unreviewed entries).

Sub-pathway: protein N(6)-(lipoyl)lysine from octanoyl-[acyl-carrier-protein]
Step 1 of 2: lipoyl(octanoyl) transferase (EC 2.3.1.181). Genes: lipB (HUE58_02520, A0A6N0HP36)
  octanoyl-[ACP] + L-lysyl-[protein] = N(6)-octanoyl-L-lysyl-[protein] + holo-[ACP] + H(+) [RHEA:17665]
Step 2 of 2: lipoyl synthase (EC 2.8.1.8). Genes: lipA (HUE58_02525, A0A6N0HNV7)
  [[Fe-S] cluster scaffold protein carrying a second [4Fe-4S](2+) cluster] + N(6)-octanoyl-L-lysyl-[protein] + 2 oxidized [2Fe-2S]-[ferredoxin] + 2 S-adenosyl-L-methionine + 4 H(+) = [[Fe-S] cluster scaffold protein] + N(6)-[(R)-dihydrolipoyl]-L-lysyl-[protein] + 4 Fe(3+) + 2 hydrogen sulfide + 2 5'-deoxyadenosine + 2 L-methionine + 2 reduced [2Fe-2S]-[ferredoxin] [RHEA:16585]

Pathway: protein lipoylation via endogenous pathway (protein modification) in Candidatus Ruthia endofausta.
